Biosynthesis of various plant secondary metabolites - Mycolicibacterium mageritense
KEGG pathway mmat00999
Organism: Mycolicibacterium mageritense (Prokaryotes > Bacteria > Actinomycetota > Mycolicibacterium)
The steps and any description are KEGG's general ones. This genome's genes are matched to them by orthology.
Class: Metabolism > Biosynthesis of other secondary metabolites

## Reactions
- L-Methionine => S-Adenosyl-L-methionine. Orthophosphate + Diphosphate + S-Adenosyl-L-methionine <=> ATP + L-Methionine + H2O (R00177, EC 2.5.1.6). Catalysed by S-adenosylmethionine synthetase: metK (MMAGJ_60640).
- cis-beta-D-Glucosyl-2-hydroxycinnamate => cis-2-Hydroxycinnamate. cis-beta-D-Glucosyl-2-hydroxycinnamate + H2O <=> cis-2-Hydroxycinnamate + D-Glucose (R04998, EC 3.2.1.21). Catalysed by beta-glucosidase: MMAGJ_55490.

## Compounds on the reference map, across all species
S-Adenosyl-L-methionine; Acetyl-CoA; Oxaloacetate; L-Aspartate; L-Methionine; Phosphoenolpyruvate; L-Tryptophan; L-Phenylalanine; L-Tyrosine; Malonyl-CoA; Anthranilate; Agmatine; p-Coumaroyl-CoA; Chorismate; Prephenate; Caffeoyl-CoA; Geranylgeranyl diphosphate; Feruloyl-CoA; trans-Cinnamate; trans,trans-Farnesyl diphosphate; Indole; Shikimate; Coniferyl alcohol; Squalene; Bergaptol; Xanthotoxol; (S)-2,3-Epoxysqualene; 1-O-Galloyl-beta-D-glucose; 3-(2-Hydroxyphenyl)propanoate; Gallate; Scopolin; Bergapten; Scopoletin; trans-2-Hydroxycinnamate; Xanthotoxin; Isopimpinellin; Dihydrocoumarin; 3-Dehydroshikimate; 5-Hydroxyxanthotoxin; Indoleglycerol phosphate; p-Coumaroylagmatine; Pentagalloylglucose; DIMBOA-glucoside; trans-beta-D-Glucosyl-2-hydroxycinnamate; Nicotianamine; (+)-Pinoresinol; cis-2-Hydroxycinnamate; cis-beta-D-Glucosyl-2-hydroxycinnamate; Coumarin; Zeaxanthin; Dronabinol; Cannabidiol; Gramine; Hordatine A; Hordatine B; Crocetin; Crocin; beta-Amyrin; Echinocystic acid; Ginsenoside Rg1; Quillaic acid; Angelicin; Esculetin; Fraxetin; Marmesin; Psoralen; Scoparone; Umbelliferone; Deoxypodophyllotoxin; Dihydroanhydropodorhizol; Lariciresinol; Matairesinol; Cannabidiolic acid; Podophyllotoxin; 3-Hydroxyindolin-2-one; Indolin-2-one; 2'-Deoxymugineic acid; 3''-Deamino-3''-oxonicotianamine; Mugineic acid; 3-Epihydroxymugineic acid; 3-Epihydroxy-2'-deoxymugineic acid; HBOA; DIBOA; DIBOA-glucoside; Picrocrocin; Safranal; Oleanolic acid; trans-Crocetin (beta-D-glucosyl) (beta-D-gentibiosyl) ester; TRIBOA-glucoside; Isoscopoletin; Osthenol; Demethylsuberosin; Secoisolariciresinol; Feruloylagmatine; (+)-Columbianetin; Crocetin dialdehyde; (3S)-3-Hydroxycyclocitral; Dammarenediol-II; beta-D-Glucosyl crocetin; Bis(beta-D-glucosyl) crocetin; beta-D-Gentiobiosyl crocetin; Cannabigerolate; 3,5,7-Trioxododecanoyl-CoA; 2,4-Dihydroxy-6-pentylbenzoate; (-)-Lariciresinol; (-)-Pinoresinol; (+)-Secoisolariciresinol; Ginsenoside Rb1; Protopanaxadiol; Protopanaxatriol; Ginsenoside Rd; Ginsenoside Rg3; Ginsenoside F2; Ginsenoside F1; beta-Citraurin; Bursehernin; (-)-5'-Demethylyatein; Pluviatolide; 6-Hydroxyferuloyl-CoA; 3-(Aminomethyl)indole; (1H-Indol-3-yl)-N-methylmethanamine; Delta9-Tetrahydrocannabinolate; Sideretin; 2,4-Dihydroxycinnamoyl-CoA; Ginsenoside C-K; (20S)-Ginsenoside Rh2; Ginsenoside Rh1; Bergamottin; Epoxybergamottin; 6',7'-Dihydroxybergamottin; 3,5-Dehydroshikimate; 5,8-Dihydroxypsoralen; 8-Hydroxybergapten; 6,7,8-Trihydroxycoumarin; Quillaic acid 3-O-beta-D-glucuronide; Quillaic acid 3-O-beta-D-galactosyl-1,2-beta-D-glucuronide; Quillaic acid 3-O-beta-D-xylosyl-1,3-(beta-D-galactosyl-1,2)-beta-D-glucuronide; Quillaic acid 3-O-alpha-L-rhamnosyl-1,3-(beta-D-galactosyl-1,2)-beta-D-glucuronide; Quillaic acid 3-O-beta-D-xylosyl-1,3-(beta-D-galactosyl-1,2)-beta-D-glucuronide-28-O-beta-D-fucoside; Quillaic acid 3-O-alpha-L-rhamnosyl-1,3-(beta-D-galactosyl-1,2)-beta-D-glucuronide-28-O-beta-D-fucoside; Quillaic acid 3-O-beta-D-xylosyl-1,3-(beta-D-galactosyl-1,2)-beta-D-glucuronide-28-O-alpha-L-rhamnosyl-1,2-beta-D-fucoside; Quillaic acid 3-O-alpha-L-rhamnosyl-1,3-(beta-D-galactosyl-1,2)-beta-D-glucuronide-28-O-alpha-L-rhamnosyl-1,2-beta-D-fucoside; Quillaic acid 3-O-beta-D-xylosyl-1,3-(beta-D-galactosyl-1,2)-beta-D-glucuronide-28-O-beta-D-xylosyl-1,4-alpha-L-rhamnosyl-1,2-beta-D-fucoside; Quillaic acid 3-O-alpha-L-rhamnosyl-1,3-(beta-D-galactosyl-1,2)-beta-D-glucuronide-28-O-beta-D-xylosyl-1,4-alpha-L-rhamnosyl-1,2-beta-D-fucoside; Quillaic acid 3-O-beta-D-xylosyl-1,3-(beta-D-galactosyl-1,2)-beta-D-glucuronide-28-O-beta-D-xylosyl-1,3-beta-D-xylosyl-1,4-alpha-L-rhamnosyl-1,2-beta-D-fucoside; Quillaic acid 3-O-alpha-L-rhamnosyl-1,3-(beta-D-galactosyl-1,2)-beta-D-glucuronide-28-O-beta-D-xylosyl-1,3-beta-D-xylosyl-1,4-alpha-L-rhamnosyl-1,2-beta-D-fucoside; Quillaic acid 3-O-beta-D-xylosyl-1,3-(beta-D-galactosyl-1,2)-beta-D-glucuronide-28-O-beta-D-apiosyl-1,3-beta-D-xylosyl-1,4-alpha-L-rhamnosyl-1,2-beta-D-fucoside; Quillaic acid 3-O-alpha-L-rhamnosyl-1,3-(beta-D-galactosyl-1,2)-beta-D-glucuronide-28-O-beta-D-apiosyl-1,3-beta-D-xylosyl-1,4-alpha-L-rhamnosyl-1,2-beta-D-fucoside; Quillaic acid 3-O-beta-D-xylosyl-1,3-(beta-D-galactosyl-1,2)-beta-D-glucuronide 28-O-beta-D-apiosyl-1,3-beta-D-xylosyl-1,4-(beta-D-glucosyl-1,3)-alpha-L-rhamnosyl-1,2-(alpha-L-rhamnosyl-1,3)-4-O-acetyl-beta-D-fucoside

## Related pathways
- Glycolysis / Gluconeogenesis; Citrate cycle (TCA cycle); Cysteine and methionine metabolism; Phenylalanine, tyrosine and tryptophan biosynthesis; Terpenoid backbone biosynthesis
